Polypeptide chain elongation in Alistipes dispar

Class: Protein biosynthesis. Proteins placed by automatic annotation (unreviewed entries).

Other members. Genes: efp (A5CPEGH6_14310, A0A4Y1X0G8)
